# Protein processing in endoplasmic reticulum - Oryza sativa japonica (Japanese rice)
KEGG pathway osa04141
Organism: Oryza sativa japonica (Japanese rice) (Eukaryotes > Plants > Monocots > Grass family)
Derived from the reference map by orthology, which does not show that the pathway is active here.
Class: Genetic Information Processing > Folding, sorting and degradation

The endoplasmic reticulum (ER) is a subcellular organelle where proteins are folded with the help of lumenal chaperones. Newly synthesized peptides enter the ER via the sec61 pore and are glycosylated. Correctly folded proteins are packaged into transport vesicles that shuttle them to the Golgi complex. Misfolded proteins are retained within the ER lumen in complex with molecular chaperones. Proteins that are terminally misfolded bind to BiP and are directed toward degradation through the proteasome in a process called ER-associated degradation (ERAD). Accumulation of misfolded proteins in the ER causes ER stress and activates a signaling pathway called the unfolded protein response (UPR). In certain severe situations, however, the protective mechanisms activated by the UPR are not sufficient to restore normal ER function and cells die by apoptosis.

## Genes
107276128: uncharacterized protein [K10956]
112937349: uncharacterized protein [K10956]
4332042: uncharacterized protein [K10956]
CpSecY (4345097): preprotein translocase subunit SECY, chloroplastic [K10956]
4346809: uncharacterized protein [K10956]
4346811: uncharacterized protein [K10956]
4347548: uncharacterized protein [K10956]
4327929: protein transport protein Sec61 subunit beta [K09481]
9266625: protein transport protein Sec61 subunit beta [K09481]
9269540: protein transport protein Sec61 subunit beta [K09481]
9271333: protein transport protein Sec61 subunit beta [K09481]
OsJ_05608 (4328492): protein transport protein Sec61 subunit gamma [K07342]
4341707: protein transport protein Sec61 subunit gamma-like [K07342]
4329219: uncharacterized protein [K12275]
DJC43 (4335435): DnaJ protein ERDJ2 [K09540]
OsJ_16761 (107275757): dolichyl-diphosphooligosaccharide--protein glycosyltransferase subunit 1B precursor [K12666]
OsJ_17960 (4338348): dolichyl-diphosphooligosaccharide--protein glycosyltransferase subunit 1A precursor [K12666]
RPN-II (4324876): dolichyl-diphosphooligosaccharide--protein glycosyltransferase subunit 2 precursor [K12667]
DAD-1 (4335701): dolichyl-diphosphooligosaccharide--protein glycosyltransferase subunit DAD1 [K12668]
OST48 (4342702): dolichyl-diphosphooligosaccharide--protein glycosyltransferase 48 kDa subunit precursor [K12670]
OST4B (9267004): dolichyl-diphosphooligosaccharide--protein glycosyltransferase subunit 4B [K00730]
9270645: dolichyl-diphosphooligosaccharide--protein glycosyltransferase subunit 4A-like [K00730]
OsJ_16609 (4337389): dolichyl-diphosphooligosaccharide--protein glycosyltransferase subunit STT3B [K07151; EC 2.4.99.18]
OsJ_19234 (4339345): dolichyl-diphosphooligosaccharide--protein glycosyltransferase subunit STT3A [K07151; EC 2.4.99.18]
OST3 (4333265): probable dolichyl-diphosphooligosaccharide--protein glycosyltransferase subunit 3 precursor [K19478]
4329143: uncharacterized protein [K26501]
4341334: uncharacterized protein [K26502]
4339143: uncharacterized protein [K28202]
4327748: alpha-glucosidase 2 isoform X1 [K01228; EC 3.2.1.106]
4330492: heat shock 70 kDa protein 17 [K09486]
107275251: heat shock 70 kDa protein BIP3-like [K09490; EC 5.6.1.10]
BIP1 (4328075): heat shock 70 kDa protein BIP1 precursor [K09490; EC 5.6.1.10]
BIP2 (4333877): heat shock 70 kDa protein BIP2 precursor [K09490; EC 5.6.1.10]
BIP4 (4338866): heat shock 70 kDa protein BIP4 precursor [K09490; EC 5.6.1.10]
4339788: heat shock 70 kDa protein BIP4-like [K09490; EC 5.6.1.10]
4340470: luminal-binding protein 4 [K09490; EC 5.6.1.10]
9266859: uncharacterized protein [K09490; EC 5.6.1.10]
DJB6 (4337860): DnaJ protein ERDJ3B precursor [K09517]
P58B (4327812): DnaJ protein P58IPK homolog [K09523]

## Compounds on the reference map, across all species
Calcium cation; (Glc)3 (GlcNAc)2 (Man)9 (Asn)1; (Glc)1 (GlcNAc)2 (Man)9 (Asn)1; (GlcNAc)2 (Man)9 (Asn)1; (GlcNAc)2 (Man)5 (Asn)1; (GlcNAc)2 (Man)8 (Asn)1

## Related pathways
N-Glycan biosynthesis; Proteasome; Protein export

## References
Naidoo N. ER and aging-Protein folding and the ER stress response. Ageing Res Rev 8:150-9 (2009) doi:10.1016/j.arr.2009.03.001
Malhotra JD and Kaufman RJ. The endoplasmic reticulum and the unfolded protein response. Semin Cell Dev Biol 18:716-31 (2007) doi:10.1016/j.semcdb.2007.09.003
Maattanen P et al. Protein quality control in the ER: the recognition of misfolded proteins. Semin Cell Dev Biol 21:500-11 (2010) doi:10.1016/j.semcdb.2010.03.006
Stolz A and Wolf DH. Endoplasmic reticulum associated protein degradation: a chaperone assisted journey to hell. Biochim Biophys Acta 1803:694-705 (2010) doi:10.1016/j.bbamcr.2010.02.005
Dejgaard K et al. Organization of the Sec61 translocon, studied by high resolution native electrophoresis. J Proteome Res 9:1763-71 (2010) doi:10.1021/pr900900x
